MapMan bin: Photosynthesis > calvin cycle > ribulose-1,5-bisphosphat carboxylase/oxygenase (RuBisCo) activity > RuBisCo regulation > carboxy-D-arabinitol-1-phosphatase (CA1PP)
Species: Glycine max
Database: MapMan bin assignment (MapMan store resource 533)
Identifier: 1.2.1.3.4
Parent bin: Photosynthesis > calvin cycle > ribulose-1,5-bisphosphat carboxylase/oxygenase (RuBisCo) activity > RuBisCo regulation

Genes assigned to this bin (2):
- LOC100794084 (probable 2-carboxy-D-arabinitol-1-phosphatase)
- LOC100798495 (probable 2-carboxy-D-arabinitol-1-phosphatase)
